Synthesis of dolichyl-phosphate-glucose

Organism: Canis familiaris
Source: Reactome R-CFA-480985; GO: protein N-linked glycosylation (GO:0006487)

Inferred computationally, by protein orthology, from the curated human pathway; names of forms and residue numbers follow that pathway's proteins.

Parent pathway: Synthesis of substrates in N-glycan biosythesis

Steps:

Step 1. Synthesis of dolichyl-phosphate-glucose
Reaction: DOLP [cytoplasmic side of endoplasmic reticulum membrane] + UDP-Glc [cytosol] => UDP [cytosol] + DbGP [cytoplasmic side of endoplasmic reticulum membrane]
Enzyme or catalyst: ALG5 [endoplasmic reticulum membrane], dolichyl-phosphate beta-glucosyltransferase activity (EC 2.4.1.117)
Where:
  DOLP = dolichyl phosphate(2-)
  UDP-Glc = UDP-alpha-D-glucose(2-)
  DbGP = dolichyl beta-D-glucosyl phosphate(1-)
Evidence (PubMed): 10359825

Members (1): ALG5